[NiFe] hydrogenase maturation in Sulfurimonas crateris

Class: Protein modification. Proteins placed by automatic annotation (unreviewed entries).

Member. Genes: hypF (FCU45_05820, A0A4V5TP44)
  C-terminal L-cysteinyl-[HypE protein] + carbamoyl phosphate + ATP + H2O = C-terminal S-carboxamide-L-cysteinyl-[HypE protein] + AMP + phosphate + diphosphate + H(+) [RHEA:55636]
